Vitamin B6 metabolism - Paenibacillus beijingensis
KEGG pathway pbj00750
Organism: Paenibacillus beijingensis (Prokaryotes > Bacteria > Bacilli > Paenibacillus)
Derived from the reference map by orthology, which does not show that the pathway is active here.
Class: Metabolism > Metabolism of cofactors and vitamins

Reactions
* 2-Oxo-3-hydroxy-4-phosphobutanoate <=> O-Phospho-4-hydroxy-L-threonine. O-Phospho-4-hydroxy-L-threonine + 2-Oxoglutarate <=> 2-Oxo-3-hydroxy-4-phosphobutanoate + L-Glutamate (R05085, EC 2.6.1.52). Catalysed by phosphoserine aminotransferase: VN24_16355.
* D-Ribose 5-phosphate + D-Glyceraldehyde 3-phosphate + L-Glutamine => Pyridoxal phosphate. D-Ribose 5-phosphate + D-Glyceraldehyde 3-phosphate + L-Glutamine <=> Pyridoxal phosphate + L-Glutamate + 3 H2O + Orthophosphate (R10089, EC 4.3.3.6). Catalysed by pyridoxal 5'-phosphate synthase pdxS subunit: VN24_10710; pyridoxal 5'-phosphate synthase pdxT subunit: VN24_10715.
* O-Phospho-4-hydroxy-L-threonine => 4-Hydroxy-L-threonine. O-Phospho-4-hydroxy-L-threonine + H2O <=> 4-Hydroxy-L-threonine + Orthophosphate (R05086, EC 4.2.3.1). Catalysed by threonine synthase: VN24_08920, VN24_16605, VN24_22370.

Compounds on the reference map, across all species
Pyridoxal phosphate; L-Glutamine; D-Ribose 5-phosphate; D-Glyceraldehyde 3-phosphate; Succinate semialdehyde; Pyridoxal; Glycolaldehyde; D-Erythrose 4-phosphate; Pyridoxine; Pyridoxamine; Pyridoxine phosphate; Pyridoxamine phosphate; 4-Pyridoxate; 4-Pyridoxolactone; 2-(Acetamidomethylene)succinate; 3-Hydroxy-2-methylpyridine-5-carboxylate; 4-Phospho-D-erythronate; 2-(Hydroxymethyl)-4-oxobutanoate; 3-Hydroxy-2-methylpyridine-4,5-dicarboxylate; 2-(Hydroxymethyl)-3-(acetamidomethylene)succinate; 3-Hydroxy-4-hydroxymethyl-2-methylpyridine-5-carboxylate; 2-Methyl-3-hydroxy-5-formylpyridine-4-carboxylate; Isopyridoxal; 5-Pyridoxolactone; 2-Oxo-3-hydroxy-4-phosphobutanoate; O-Phospho-4-hydroxy-L-threonine; 4-Hydroxy-L-threonine; 2-Amino-3-oxo-4-phosphonooxybutyrate; 3-Amino-2-oxopropyl phosphate

Modules complete in this genome
* Pyridoxal phosphate biosynthesis, R5P + glyceraldehyde-3P + glutamine => pyridoxal-P (M00916)

Related pathways
* Glycolysis / Gluconeogenesis; Pentose phosphate pathway; Glyoxylate and dicarboxylate metabolism; Butanoate metabolism; Thiamine metabolism
